# RNA processing > RNA surveillance > exosome complex > associated co-factor activities > Nuclear Exosome Targeting (NEXT) activation complex > component ZCCHC8

Organism: Miscanthus sinensis
Source: MapMan bin assignment (PLAZA 5.0)

Genes assigned to this bin (2):
- MisinT382100
- Misin08G168200

Identifier: 16.4.1.2.3.3
Parent bin: RNA processing > RNA surveillance > exosome complex > associated co-factor activities > Nuclear Exosome Targeting (NEXT) activation complex
